Glycerophospholipid metabolism in Noviluteimonas gilva

Class: Membrane lipid metabolism. Proteins placed by automatic annotation (unreviewed entries).

Member: glycerol-3-phosphate dehydrogenase [NAD(P)(+)] (EC 1.1.1.94); glycerol-3-phosphate dehydrogenase (NAD(+)) (EC 1.1.1.8). Genes: gpsA (GN331_03690, A0A7C9LK70)
  sn-glycerol 3-phosphate + NAD(+) = dihydroxyacetone phosphate + NADH + H(+) [RHEA:11092]
  sn-glycerol 3-phosphate + NADP(+) = dihydroxyacetone phosphate + NADPH + H(+) [RHEA:11096]
